5-phospho-alpha-D-ribose 1-diphosphate biosynthesis in Balaenoptera acutorostrata

Class: Metabolic intermediate biosynthesis. Proteins placed by automatic annotation (unreviewed entries).

Other members. Genes: PRPS1 (A0A384B9U9)
